MapMan bin: Protein homeostasis > protein quality control > plastidial Hsp70 chaperone system > nucleotide exchange factor (CGE)
Species: Olea europaea
Database: MapMan bin assignment (PLAZA 5.0)
Identifier: 19.1.4.3
Parent bin: Protein homeostasis > protein quality control > plastidial Hsp70 chaperone system

Genes assigned to this bin (4):
Oeu001998.1 Oeu020254.1 Oeu042065.1 Oeu060733.1
